# Carbapenem biosynthesis - Aspergillus chevalieri
KEGG pathway ache00332
Organism: Aspergillus chevalieri (Eukaryotes > Fungi > Ascomycetes > Eurotiomycetes)
Projected from a reference pathway through KEGG orthologs, so not all of it need apply to this organism.
Only part of this genome's gene assignments is listed here.
Class: Metabolism > Biosynthesis of other secondary metabolites

## Reactions
* L-Glutamate => L-Glutamyl 5-phosphate. ATP + L-Glutamate <=> ADP + L-Glutamyl 5-phosphate (R00239, EC 2.7.2.11). Catalysed by glutamate 5-kinase: ACHE_50299S.
* L-Glutamyl 5-phosphate => L-Glutamate 5-semialdehyde. L-Glutamate 5-semialdehyde + Orthophosphate + NADP+ <=> L-Glutamyl 5-phosphate + NADPH + H+ (R03313, EC 1.2.1.41). Catalysed by glutamate-5-semialdehyde dehydrogenase: ACHE_50280S.
